Pathway: Ether lipid metabolism - Arvicola amphibius (Eurasian water vole)
KEGG pathway aamp00565
Organism: Arvicola amphibius (Eurasian water vole) (Eukaryotes > Animals > Mammals > Rodents)
Derived from the reference map by orthology, which does not show that the pathway is active here.
Class: Metabolism > Lipid metabolism

Sulfoglycolipids biosynthesis, ceramide/1-alkyl-2-acylglycerol => sulfatide/seminolipid (module M00067, complete in this genome):
(1) N-Acylsphingosine => Galactosylceramide. UDP-alpha-D-galactose + N-Acylsphingosine <=> UDP + Galactosylceramide (R01500, EC 2.4.1.47). Catalysed by ceramide galactosyltransferase: Ugt8 (119801211).
(2) Galactosylceramide => Sulfatide. 3'-Phosphoadenylyl sulfate + Galactosylceramide <=> Adenosine 3',5'-bisphosphate + Sulfatide (R04017, EC 2.8.2.11). Catalysed by galactosylceramide sulfotransferase: Gal3st1 (119801867).
(3) New starting compound: 1-Alkyl-2-acylglycerol => Galactosyl-1-alkyl-2-acylglycerol. 1-Alkyl-2-acylglycerol + UDP-alpha-D-galactose <=> Galactosyl-1-alkyl-2-acylglycerol + UDP (R10804, EC 2.4.1.47). Catalysed by ceramide galactosyltransferase: Ugt8.
(4) Galactosyl-1-alkyl-2-acylglycerol => Seminolipid. 3'-Phosphoadenylyl sulfate + Galactosyl-1-alkyl-2-acylglycerol <=> Adenosine 3',5'-bisphosphate + Seminolipid (R10805, EC 2.8.2.11). Catalysed by galactosylceramide sulfotransferase: Gal3st1.

Further reactions:
1-(1-Alkenyl)-sn-glycero-3-phosphocholine => sn-Glycero-3-phosphocholine. 1-(1-Alkenyl)-sn-glycero-3-phosphocholine + H2O <=> Aldehyde + sn-Glycero-3-phosphocholine (R02745, EC 3.3.2.2). Catalysed by alkenylglycerophosphocholine hydrolase: Tmem86a (119802681).
sn-Glycero-3-phosphoethanolamine => 1-(1-Alkenyl)-sn-glycero-3-phosphoethanolamine. 1-(1-Alkenyl)-sn-glycero-3-phosphoethanolamine + H2O <=> Aldehyde + sn-Glycero-3-phosphoethanolamine (R03415, EC 3.3.2.2). Catalysed by alkenylglycerophosphocholine hydrolase: Tmem86a.
1-(1-Alkenyl)-sn-glycero-3-phosphoethanolamine => O-1-Alk-1-enyl-2-acyl-sn-glycero-3-phosphoethanolamine. Acyl-CoA + 1-(1-Alkenyl)-sn-glycero-3-phosphoethanolamine <=> CoA + O-1-Alk-1-enyl-2-acyl-sn-glycero-3-phosphoethanolamine (R04413, EC 2.3.1.121). Catalysed by lysophospholipid acyltransferase: Lpcat4 (119814698).
O-1-Alk-1-enyl-2-acyl-sn-glycero-3-phosphoethanolamine => 1-(1-Alkenyl)-sn-glycero-3-phosphoethanolamine. O-1-Alk-1-enyl-2-acyl-sn-glycero-3-phosphoethanolamine + H2O <=> 1-(1-Alkenyl)-sn-glycero-3-phosphoethanolamine + Carboxylate (R07379, EC 3.1.1.4). Catalysed by secretory phospholipase A2: Pla2g12a (119801009), Pla2g3 (119805938), 119813715, Pla2g5 (119816644), 119816645, Pla2g2a (119816646), Pla2g2d (119817592), Pla2g2c (119817994), Pla2g2e (119818020), Pla2g2f (119818021), Pla2g12b (119822429), Pla2g1b (119824422); phospholipase B1, membrane-associated: Plb1 (119807316); cytosolic phospholipase A2: 119814209, Pla2g4f (119815214), Pla2g4d (119815216), Pla2g4e (119815600), 119820365, Pla2g4a (119827616); calcium-independent phospholipase A2: Pla2g6 (119823469); HRAS-like suppressor 3: 119803305.
1-(1-Alkenyl)-sn-glycero-3-phosphoethanolamine => 1-(1-Alkenyl)-sn-glycerol. 1-(1-Alkenyl)-sn-glycero-3-phosphoethanolamine + H2O <=> 1-(1-Alkenyl)-sn-glycerol + Ethanolamine phosphate (R07380, EC 3.1.4.-). Catalysed by ectonucleotide pyrophosphatase/phosphodiesterase family member 6: Enpp6 (119812715).
1-(1-Alkenyl)-sn-glycero-3-phosphoethanolamine => 1-(1-Alkenyl)-sn-glycero-3-phosphate. 1-(1-Alkenyl)-sn-glycero-3-phosphoethanolamine + H2O <=> 1-(1-Alkenyl)-sn-glycero-3-phosphate + Ethanolamine (R07388, EC 3.1.4.39). Catalysed by ectonucleotide pyrophosphatase/phosphodiesterase family member 2: Enpp2 (119823264); lysophospholipase D: Gdpd3 (119813372), Gdpd1 (119813477).
O-1-Alk-1-enyl-2-acyl-sn-glycero-3-phosphoethanolamine <=> 1-Alkenyl-2-acylglycerol. O-1-Alk-1-enyl-2-acyl-sn-glycero-3-phosphoethanolamine + CMP <=> 1-Alkenyl-2-acylglycerol + CDP-ethanolamine (R07384, EC 2.7.8.1). Catalysed by ethanolaminephosphotransferase: Selenoi (119806671); choline/ethanolamine phosphotransferase: Cept1 (119800778).
O-1-Alk-1-enyl-2-acyl-sn-glycero-3-phosphoethanolamine => 2-Acyl-1-(1-alkenyl)-sn-glycero-3-phosphate. O-1-Alk-1-enyl-2-acyl-sn-glycero-3-phosphoethanolamine + H2O <=> 2-Acyl-1-(1-alkenyl)-sn-glycero-3-phosphate + Ethanolamine (R07385, EC 3.1.4.4). Catalysed by phospholipase D1/2: Pld2 (119812918), Pld1 (119825970); phospholipase D3/4: Pld3 (119821604).
1-Alkyl-2-acetyl-sn-glycerol => 2-Acetyl-1-alkyl-sn-glycero-3-phosphocholine. CDP-choline + 1-Alkyl-2-acetyl-sn-glycerol <=> CMP + 2-Acetyl-1-alkyl-sn-glycero-3-phosphocholine (R04321, EC 2.7.8.2). Catalysed by diacylglycerol cholinephosphotransferase: Chpt1 (119803311); choline/ethanolamine phosphotransferase: Cept1.
2-Acetyl-1-alkyl-sn-glycero-3-phosphocholine => 1-Organyl-2-lyso-sn-glycero-3-phosphocholine. 2-Acetyl-1-alkyl-sn-glycero-3-phosphocholine + H2O <=> 1-Organyl-2-lyso-sn-glycero-3-phosphocholine + Acetate (R04452, EC 3.1.1.47). Catalysed by platelet-activating factor acetylhydrolase: Pafah2 (119816699), Pla2g7 (119823195); platelet-activating factor acetylhydrolase IB subunit alpha: Pafah1b1 (119811726); platelet-activating factor acetylhydrolase IB subunit beta/gamma: Pafah1b2 (119809933), Pafah1b3 (119820307), 119825378.
1-Organyl-2-lyso-sn-glycero-3-phosphocholine => 2-Acetyl-1-alkyl-sn-glycero-3-phosphocholine. Acetyl-CoA + 1-Organyl-2-lyso-sn-glycero-3-phosphocholine <=> CoA + 2-Acetyl-1-alkyl-sn-glycero-3-phosphocholine (R03437, EC 2.3.1.67). Catalysed by lysophosphatidylcholine acyltransferase / lyso-PAF acetyltransferase: Lpcat2 (119801933), Lpcat1 (119809809), 119822347; lysophospholipid acyltransferase: Lpcat4.
1-Organyl-2-lyso-sn-glycero-3-phosphocholine => 1-Radyl-2-acyl-sn-glycero-3-phosphocholine. Acyl-CoA + 1-Organyl-2-lyso-sn-glycero-3-phosphocholine <=> CoA + 1-Radyl-2-acyl-sn-glycero-3-phosphocholine (R03438, EC 2.3.1.23). Catalysed by lysophosphatidylcholine acyltransferase / lyso-PAF acetyltransferase: Lpcat2, Lpcat1, 119822347.
1-Radyl-2-acyl-sn-glycero-3-phosphocholine => 1-Organyl-2-lyso-sn-glycero-3-phosphocholine. 1-Radyl-2-acyl-sn-glycero-3-phosphocholine + H2O <=> 1-Organyl-2-lyso-sn-glycero-3-phosphocholine + Carboxylate (R07387, EC 3.1.1.4). Catalysed by secretory phospholipase A2: Pla2g12a, Pla2g3, 119813715, Pla2g5, 119816645, Pla2g2a, Pla2g2d, Pla2g2c, Pla2g2e, Pla2g2f, Pla2g12b, Pla2g1b; phospholipase B1, membrane-associated: Plb1; cytosolic phospholipase A2: 119814209, Pla2g4f, Pla2g4d, Pla2g4e, 119820365, Pla2g4a; calcium-independent phospholipase A2: Pla2g6; HRAS-like suppressor 3: 119803305.
2-Acyl-1-alkyl-sn-glycero-3-phosphate => 1-Alkyl-2-acylglycerol. 2-Acyl-1-alkyl-sn-glycero-3-phosphate + H2O <=> 1-Alkyl-2-acylglycerol + Orthophosphate (R04162, EC 3.1.3.4). Catalysed by phospholipid phosphatase: Plpp1 (119808843), Plpp3 (119817021), Plpp2 (119819169).
1-Alkyl-2-acylglycerol => 1-Alkyl-2-acylglycerophosphoethanolamine. CDP-ethanolamine + 1-Alkyl-2-acylglycerol <=> CMP + 1-Alkyl-2-acylglycerophosphoethanolamine (R06364, EC 2.7.8.1). Catalysed by ethanolaminephosphotransferase: Selenoi; choline/ethanolamine phosphotransferase: Cept1.
1-Alkyl-2-acylglycerophosphoethanolamine => O-1-Alk-1-enyl-2-acyl-sn-glycero-3-phosphoethanolamine. 1-Alkyl-2-acylglycerophosphoethanolamine + 2 Ferrocytochrome b5 + Oxygen + 2 H+ <=> O-1-Alk-1-enyl-2-acyl-sn-glycero-3-phosphoethanolamine + 2 Ferricytochrome b5 + 2 H2O (R04571, EC 1.14.19.77). Catalysed by plasmanylethanolamine desaturase: 119814411.
1-Alkyl-2-acylglycerol => 1-Radyl-2-acyl-sn-glycero-3-phosphocholine. 1-Alkyl-2-acylglycerol + CDP-choline <=> 1-Radyl-2-acyl-sn-glycero-3-phosphocholine + CMP (R07389, EC 2.7.8.2). Catalysed by diacylglycerol cholinephosphotransferase: Chpt1; choline/ethanolamine phosphotransferase: Cept1.
Acylglycerone phosphate => O-Alkylglycerone phosphate. Acylglycerone phosphate + Long-chain alcohol <=> O-Alkylglycerone phosphate + Long-chain acid anion (R04311, EC 2.5.1.26). Catalysed by alkyldihydroxyacetonephosphate synthase: Agps (119818856).

Modules complete in this genome:
Sulfoglycolipids biosynthesis, ceramide/1-alkyl-2-acylglycerol => sulfatide/seminolipid (M00067)
